Gut microbiome atlas model msp_0675: One carbon pool by folate
Organism: Sutterella sp. CAG:521 (metagenomic species pangenome msp_0675)
13 reactions.
The model file names no subsystems; reactions are grouped by the subsystem or pathway that their identifiers have in BiGG, VMH, KEGG or MetaCyc, so a group may be only a fragment of its pathway.

reaction | equation | compartment | EC | gene rule | PMID
5,6,7,8-Tetrahydrofolate:NAD+ oxidoreductase | NADH + H+ + Dihydrofolate -> NAD + Tetrahydrofolate | cytosol | 1.5.1.3 | - | -
Formate:tetrahydrofolate ligase (ADP-forming) | ATP + Formate + Tetrahydrofolate -> ADP + Phosphate + 10-Formyltetrahydrofolate | cytosol | 3.5.4.9, 6.3.4.3 | - | -
5,10-Methenyltetrahydrofolate 5-hydrolase(decyclizing) | H2O + 5-10-Methenyltetrahydrofolate <-> H+ + 10-Formyltetrahydrofolate | cytosol | 3.5.4.9, 6.3.4.3 | - | -
10-Formyltetrahydrofolate:L-methionyl-tRNA N-formyltransferase | 10-Formyltetrahydrofolate + L-Methionyl-tRNA -> H+ + Tetrahydrofolate + N-Formylmethionyl-tRNA | cytosol | 2.1.2.9 | - | -
dihydrofolate reductase | 2 NADP + Tetrahydrofolate -> 2 NADPH + 2 H+ + Folate | cytosol | 1.5.1.3 | - | -
5,6,7,8-Tetrahydrofolate:NAD+ oxidoreductase | 2 NAD + Tetrahydrofolate <-> 2 NADH + 2 H+ + Folate | cytosol | 1.5.1.3 | - | -
5,6,7,8-Tetrahydrofolate:NADP+ oxidoreductase | NADPH + H+ + Dihydrofolate -> NADP + Tetrahydrofolate | cytosol | 1.5.1.3 | - | -
5,10-methylenetetrahydrofolate:NADP+ oxidoreductase | NADP + 5-10-Methylenetetrahydrofolate <-> NADPH + 5-10-Methenyltetrahydrofolate | cytosol | 1.5.1.5 | - | -
rxn03005 | H2O + 5-10-Methenyltetrahydrofolate + GAR -> 2 H+ + Tetrahydrofolate + N-Formyl-GAR | cytosol | 2.1.2.2 | - | -
Dihydrofolate:NAD+ oxidoreductase | NAD + Dihydrofolate -> NADH + H+ + Folate | cytosol | 1.5.1.3 | - | -
Dihydrofolate:NADP+ oxidoreductase | NADP + Dihydrofolate -> NADPH + H+ + Folate | cytosol | 1.5.1.3 | - | -
5-Formyltetrahydrofolate cyclo-ligase (ADP-forming) | ATP + 5-Formyltetrahydrofolate -> ADP + Phosphate + 5-10-Methenyltetrahydrofolate | cytosol | 6.3.3.2 | - | -
5-methyltetrahydrofolate:NAD+ oxidoreductase | NADH + H+ + 5-10-Methylenetetrahydrofolate -> NAD + 5-Methyltetrahydrofolate | cytosol | 1.5.1.20 | - | -